(S)-allantoin degradation in Pseudomonas kairouanensis

Class: Nitrogen metabolism. Proteins placed by automatic annotation (unreviewed entries).

Sub-pathway: (S)-ureidoglycolate from allantoate (aminidohydrolase route)
Step 1 of 1: allantoicase (EC 3.5.3.4). Genes: alc (DYL59_13430, A0A4Z0ASF9)
  allantoate + H2O = (S)-ureidoglycolate + urea [RHEA:11016]

Not placed at a step:
Member: ureidoglycolate lyase (EC 4.3.2.3). Genes: allA (DYL59_13425, A0A4Z0AR80)
  (S)-ureidoglycolate = urea + glyoxylate [RHEA:11304]
